Organism: Paracoccus lutimaris. Proteins placed by automatic annotation (unreviewed entries).

Sub-pathway: (S)-malate from isocitrate
Step 2 of 2: malate synthase (EC 2.3.3.9). Genes: glcB (DFP89_11098, A0A368YVY1), DFP89_103179 (A0A368Z403)
  glyoxylate + acetyl-CoA + H2O = (S)-malate + CoA + H(+) [RHEA:18181]

Pathway: glyoxylate cycle (carbohydrate metabolism) in Paracoccus lutimaris.
